One subsystem of PlantCoreMetabolism v2.0.0 (sshameer/Vallarino_et_al_2021), a genome-scale metabolic model of Solanum lycopersicum: 4 reactions and 14 genes.

- 6 Reduced_ferredoxins + 8 H+ + Nitrite => 2 H2O + NH3 + 6 Oxidized_ferredoxins in the plastid. FERREDOXIN--NITRITE-REDUCTASE-RXN:Ferredoxin--nitrite reductase (EC 1.7.7.1), encoded by nii1 [Solyc01g108630_._3] or LOC778326 [Solyc10g050890_._2].
- 0.35 aATP + L-Glutamate + NH3 + 0.65 ATP => 0.55 H+ + 0.5 aADP + L-Glutamine + 0.5 ADP + 0.3 aPi + 0.7 Pi in the cytoplasm. GLUTAMINESYN-RXN:Glutamate--ammonia ligase (EC 6.3.1.2), encoded by Solyc06g011330_._2 or LOC101261087 [Solyc11g011390_._2] or Solyc01g056450_._2 or GS2 [Solyc01g080280_._3] or gts1 [Solyc04g014510_._3] or Solyc10g083830_._2 or Solyc12g041870_._2 or LOC101261030 [Solyc05g051250_._3] or Solyc10g083850_._2 or Solyc10g083550_._1 or GS1 [Solyc11g011380_._2] or Solyc12g041875_._1.
- L-Glutamate + NH3 + 0.9 ATP + 0.1 aATP => Pi + 0.2 aADP + 0.9 H+ + L-Glutamine + 0.8 ADP in the mitochondrion. GLUTAMINESYN-RXN:Glutamate--ammonia ligase (EC 6.3.1.2), encoded by Solyc06g011330_._2 or LOC101261087 [Solyc11g011390_._2] or Solyc01g056450_._2 or GS2 [Solyc01g080280_._3] or gts1 [Solyc04g014510_._3] or Solyc10g083830_._2 or Solyc12g041870_._2 or LOC101261030 [Solyc05g051250_._3] or Solyc10g083850_._2 or GS1 [Solyc11g011380_._2] or Solyc12g041875_._1.
- L-Glutamate + 0.9 ATP + NH3 + 0.1 aATP => 0.2 aADP + L-Glutamine + 0.8 ADP + 0.9 H+ + Pi in the plastid. GLUTAMINESYN-RXN:Glutamate--ammonia ligase (EC 6.3.1.2), encoded by Solyc06g011330_._2 or LOC101261087 [Solyc11g011390_._2] or Solyc01g056450_._2 or GS2 [Solyc01g080280_._3] or gts1 [Solyc04g014510_._3] or Solyc10g083830_._2 or Solyc12g041870_._2 or LOC101261030 [Solyc05g051250_._3] or Solyc10g083850_._2 or GS1 [Solyc11g011380_._2] or Solyc12g041875_._1.

Genes: nii1, LOC778326, Solyc06g011330_._2, LOC101261087, Solyc01g056450_._2, GS2, gts1, Solyc10g083830_._2, Solyc12g041870_._2, LOC101261030, Solyc10g083850_._2, Solyc10g083550_._1, GS1, Solyc12g041875_._1

Subsystem: nitratereductionVI(assimilatory)